L-valine biosynthesis in Candidatus Planktophila sulfonica

Class: Amino-acid biosynthesis. Proteins placed by automatic annotation (unreviewed entries).

Sub-pathway: L-valine from pyruvate
Step 1 of 4: acetolactate synthase (EC 2.2.1.6). Genes: A1sIA56_04565 (A0A249KH91), A1sIA56_04570 (A0A249KHB3)
  2 pyruvate + H(+) = (2S)-2-acetolactate + CO2 [RHEA:25249]
Step 2 of 4: ketol-acid reductoisomerase (NADP(+)) (EC 1.1.1.86); ketol-acid reductoisomerase [NAD(P)(+)] (EC 1.1.1.383). Genes: ilvC (A1sIA56_04560, A0A249KH98)
  (2R)-2,3-dihydroxy-3-methylbutanoate + NADP(+) = (2S)-2-acetolactate + NADPH + H(+) [RHEA:22068]
  (2R,3R)-2,3-dihydroxy-3-methylpentanoate + NADP(+) = (S)-2-ethyl-2-hydroxy-3-oxobutanoate + NADPH + H(+) [RHEA:13493]
Step 3 of 4: dihydroxy-acid dehydratase (EC 4.2.1.9). Genes: ilvD (A1sIA56_04575, A0A249KHJ5)
  (2R,3R)-2,3-dihydroxy-3-methylpentanoate = (S)-3-methyl-2-oxopentanoate + H2O [RHEA:27694]
  (2R)-2,3-dihydroxy-3-methylbutanoate = 3-methyl-2-oxobutanoate + H2O [RHEA:24809]
Step 4 of 4: branched-chain-amino-acid transaminase (EC 2.6.1.42). Genes: A1sIA56_04545 (A0A249KHJ9)
  L-leucine + 2-oxoglutarate = 4-methyl-2-oxopentanoate + L-glutamate [RHEA:18321]
  L-isoleucine + 2-oxoglutarate = (S)-3-methyl-2-oxopentanoate + L-glutamate [RHEA:24801]
  L-valine + 2-oxoglutarate = 3-methyl-2-oxobutanoate + L-glutamate [RHEA:24813]
